144184.3 (emmamglass/ProbioticsAndWomensHealth): beta-Alanine metabolism
Organism: Corynebacterium afermentans subsp. lipophilum
3 reactions and 5 genes.
The model file names no subsystems; reactions are grouped by the subsystem or pathway that their identifiers have in BiGG, VMH, KEGG or MetaCyc, so a group may be only a fragment of its pathway.
The model names genes by KEGG entries, such as dex:HWD60_13890. These are probably homologs, not this organism's own genes.

1. 3-Hydroxypropionyl-CoA hydro-lyase (rxn32064_c), EC 4.2.1.116, 4.2.1.17
   3-Hydroxypropanoyl-CoA ⇌ Acrylyl-CoA + H2O  (cytosol)
   Genes: dex:HWD60_13890 or cuv:CUREI_03920

2. 3-aminopropanal:NAD+ oxidoreductase (rxn31895_c), EC 1.2.1.-, 1.2.1.19, 1.2.1.3
   3-Aminopropanal + H2O + NAD ⇌ NADH + 2 H+ + beta-Alanine  (cytosol)
   Genes: sld:T261_0279

3. Pantoate:Beta-Alanine Ligase (Amp-Forming) (rxn35352_c), EC 6.3.2.1
   beta-Alanine + Pantoate + ATP → PPi + AMP + 2 H+ + PAN  (cytosol)
   Genes: cuv:CUREI_10080 or cuv:CUREI_09765